Organism: Beta vulgaris
Source: MapMan bin assignment (PLAZA 5.0)

Ribulose-1,5-bisphosphat carboxylase/oxygenase (RuBisCo) activity (27):
EL10Ac2g04711, EL10Ac4g09057, EL10Ac2g03510, EL10As12g24025, EL10Ac6g13892, EL10Ac4g08797, EL10Ac8g20122, EL10Ac2g04576, EL10Ac8g18657, EL10Ac4g07721, EL10Ac9g22554, EL10Ac3g05595, EL10Ac8g18897, EL10Ac9g21089, EL10Ac1g00715, EL10As19g24198, EL10Ac6g13252, EL10Ac9g22244, EL10Ac2g04574, EL10Ac7g18077, EL10Ac3g05999, EL10As1g23052, EL10Ac4g08750, EL10Ac2g04573, EL10Ac4g10247,
EL10Ac8g19011, EL10Ac7g18055

Phosphopentose epimerase (1):
EL10Ac5g11050

Phosphoribulokinase (1):
EL10Ac5g11979

NADPH-dependent malate dehydrogenase (1):
EL10As9g23933

Phosphoglycerate kinase (1):
EL10Ac2g03261

Glyceraldehyde 3-phosphate dehydrogenase (2):
EL10Ac1g01901, EL10Ac4g08851

Triosephosphate isomerase (1):
EL10Ac9g21443

Fructose 1,6-bisphosphate aldolase (4):
EL10Ac4g09682 EL10Ac7g16957 EL10Ac9g21643 EL10As8g23846

Fructose-1,6-bisphosphatase (1):
EL10Ac5g11539

Transketolase (2):
EL10Ac3g05807, EL10Ac2g02445

Sedoheptulose-1,7-bisphosphatase (1):
EL10Ac2g04782

Ribose 5-phosphate isomerase (1):
EL10Ac4g09113

MapMan bin: Photosynthesis > calvin cycle
Identifier: 1.2
Parent bin: Photosynthesis
Child terms with annotated genes: Photosynthesis > calvin cycle > ribulose-1,5-bisphosphat carboxylase/oxygenase (RuBisCo) activity (27); Photosynthesis > calvin cycle > phosphopentose epimerase (1); Photosynthesis > calvin cycle > phosphoribulokinase (1); Photosynthesis > calvin cycle > NADPH-dependent malate dehydrogenase (1); Photosynthesis > calvin cycle > phosphoglycerate kinase (1); Photosynthesis > calvin cycle > glyceraldehyde 3-phosphate dehydrogenase (2); Photosynthesis > calvin cycle > triosephosphate isomerase (1); Photosynthesis > calvin cycle > fructose 1,6-bisphosphate aldolase (4); Photosynthesis > calvin cycle > fructose-1,6-bisphosphatase (1); Photosynthesis > calvin cycle > transketolase (2); Photosynthesis > calvin cycle > sedoheptulose-1,7-bisphosphatase (1); Photosynthesis > calvin cycle > ribose 5-phosphate isomerase (1)
